Selenocysteinyl-tRNA(Sec) biosynthesis in Paenibacillus herberti

Class: Aminoacyl-tRNA biosynthesis. Proteins placed by automatic annotation (unreviewed entries).

Sub-pathway: L-seryl-tRNA(Sec) from L-serine and tRNA(Sec)
Step 1 of 1: serine--tRNA ligase (EC 6.1.1.11). Genes: serS (CGZ75_16930, A0A229NYW1)
  tRNA(Sec) + L-serine + ATP = L-seryl-tRNA(Sec) + AMP + diphosphate + H(+) [RHEA:42580]
  tRNA(Ser) + L-serine + ATP = L-seryl-tRNA(Ser) + AMP + diphosphate + H(+) [RHEA:12292]
